One subsystem of AGORA2 Faecalibacterium prausnitzii ERR1022484, a genome-scale metabolic model of Faecalibacterium prausnitzii ERR1022484, version 2.01: 6 reactions and 9 genes.

1. glucuronate isomerase (D-glucuronate), EC 5.3.1.12
   D-glucuronate <=> D-Fructuronate  (cytosol)
   Genes: ERR1022484.contigs.RAST.CDS.2133 or ERR1022484.contigs.RAST.CDS.1737

2. Mannonate oxidoreductase, EC 1.1.1.57
   D-Mannonate + NAD+ <=> D-Fructuronate + H+ + NADH  (cytosol)
   Genes: ERR1022484.contigs.RAST.CDS.2433 or ERR1022484.contigs.RAST.CDS.743

3. glucuronate isomerase (D-galacturonate), EC 5.3.1.12
   D-Galacturonate <=> D-Tagaturonate  (cytosol)
   Genes: ERR1022484.contigs.RAST.CDS.1737 or ERR1022484.contigs.RAST.CDS.2133

4. tagaturonate reductase, EC 1.1.1.58
   D-Altronate + NAD+ <=> H+ + NADH + D-Tagaturonate  (cytosol)
   Genes: ERR1022484.contigs.RAST.CDS.1739

5. D-mannonate hydrolyase, EC 4.2.1.8
   D-Mannonate => 2-Dehydro-3-deoxy-D-gluconate + H2O  (cytosol)
   Genes: ERR1022484.contigs.RAST.CDS.2432

6. 2-dehydro-3-deoxygluconokinase, EC 2.7.1.178, 2.7.1.45
   2-Dehydro-3-deoxy-D-gluconate + ATP => 2-Dehydro-3-deoxy-D-gluconate 6-phosphate + ADP + H+  (cytosol)
   Genes: ERR1022484.contigs.RAST.CDS.2752 or ERR1022484.contigs.RAST.CDS.2698 or ERR1022484.contigs.RAST.CDS.2029

Subsystem: Pentose and glucuronate interconversions